Lipoprotein biosynthesis (signal peptide cleavage) in Treponema berlinense

Class: Protein modification. Proteins placed by automatic annotation (unreviewed entries).

Other members. Genes: lspA (SAMN02745152_01890, A0A1T4Q9M9)
